# Protein translocation > chloroplast > inner envelope TIC translocation system > AAA-ATPase motor complex > FtsH12-FtsHi subcomplex > component FtsH12

Organism: Daucus carota
Source: MapMan bin assignment (PLAZA 5.0)

Genes assigned to this bin (1):
- DCAR_013723

Identifier: 23.1.3.4.1.1
Parent bin: Protein translocation > chloroplast > inner envelope TIC translocation system > AAA-ATPase motor complex > FtsH12-FtsHi subcomplex
